Organism: Miscanthus sinensis
Source: MsinensisCyc enzyme list, placed on PMN pathways by enzyme name (computationally predicted pathway/genome database)

Reaction steps:
1. a (2R,3S,4S)-leucoanthocyanidin + 2-oxoglutarate + dioxygen => a (4S)- 2,3-dehydroflavan-3,4-diol + succinate + CO2 + H2O (EC 1.14.20.4)
   enzyme: anthocyanidin synthase, encoded by MisinT099900, Misin05G320600, Misin19G124800, Misin10G057100, Misin14G007900, Misin17G222300, Misin06G312200, MisinT318600, Misin07G001000
2. a (4S)- 2,3-dehydroflavan-3,4-diol + H+ => an anthocyanidin with a 3-hydroxy group + H2O (spontaneous)
3. an anthocyanidin with a 3-hydroxy group + 2 NAD(P)H + H+ => a (2R,3R)-flavan-3-ol + 2 NAD(P)+ (EC 1.3.1.77)
   enzyme: anthocyanidin reductase, encoded by Misin04G347200, Misin03G300700
4. a (2R,3R)-flavan-3-ol + UDP-α-D-glucose => a (2R,3R)-flavan-3-ol-3'-O-glucoside + UDP + H+ (EC 2.4.1)
   no enzyme is linked to this step in the database
5. a (2R,3S,4S)-leucoanthocyanidin + NADPH + H+ => a (2R,3S)-flavan-3-ol + NADP+ + H2O (EC 1.17.1.3)
   no enzyme is linked to this step in the database
6. a (2R,3S)-flavan-3-ol + UDP-α-D-glucose => a (2R,3S)-flavan-3-ol-3'-O-glucoside + UDP + H+ (EC 2.4.1)
   no enzyme is linked to this step in the database
7. a (2R,3R)-flavan-3-ol-3'-O-glucoside + a (2R,3S)-flavan-3-ol-3'-O-glucoside + dioxygen => a proanthocyanidin + 2 H2O + 2 β-D-glucopyranose
   no enzyme is linked to this step in the database
   follows step 4

Genes (11): MisinT099900, Misin05G320600, Misin19G124800, Misin10G057100, Misin14G007900, Misin17G222300, Misin06G312200, MisinT318600, Misin07G001000, Misin04G347200, Misin03G300700

This is the pathway proanthocyanidins biosynthesis from flavanols

Identifier: PWY-641
Pathway class: Proanthocyanidin Biosynthesis
Linked pathways: an anthocyanidin -> anthocyanin biosynthesis; (2R,3S,4S)-leucocyanidin -> leucopelargonidin and leucocyanidin biosynthesis; (2R,3S,4S)-leucopelargonidin -> leucopelargonidin and leucocyanidin biosynthesis
Evidence in the reference record: experimental
References: PMID 12376625, 12368498, 11549766, 11283341

Summary (from the reference record of this pathway):
Proanthocyanin biosynthesis occurs in Arabidopsis mainly in the seed coat. Proanthocyanidin is a condensed tannin, or polymeric flavonol.
